Organism: Helianthus annuus
Source: MapMan bin assignment (PLAZA 5.0)

Genes assigned to this bin (1):
- HanXRQChr17g0551711

MapMan bin: Protein biosynthesis > ribosome biogenesis > large ribosomal subunit (LSU) > LSU processome > pre-60S ribosomal subunit nuclear assembly > PES-BOP1-WDR12 (PeBoW) complex > component WDR12
Identifier: 17.1.2.2.1.10.3
Parent bin: Protein biosynthesis > ribosome biogenesis > large ribosomal subunit (LSU) > LSU processome > pre-60S ribosomal subunit nuclear assembly > PES-BOP1-WDR12 (PeBoW) complex
